Organism: Clostridium cellulovorans 743B. Proteins placed by automatic annotation (unreviewed entries).

Sub-pathway: sirohydrochlorin from precorrin-2
Step 1 of 1: precorrin-2 dehydrogenase (EC 1.3.1.76). Genes: Clocel_2208 (D9SNY3)
  precorrin-2 + NAD(+) = sirohydrochlorin + NADH + 2 H(+) [RHEA:15613]

Pathway: siroheme biosynthesis (porphyrin-containing compound metabolism) in Clostridium cellulovorans 743B.
